IMP biosynthesis via salvage pathway in Jeotgalibacillus salarius

Class: Purine metabolism. Proteins placed by automatic annotation (unreviewed entries).

Sub-pathway: IMP from hypoxanthine
Step 1 of 1: hypoxanthine phosphoribosyltransferase (EC 2.4.2.8). Genes: hpt (E2626_15750, A0A4Y8L6T8)
  GMP + diphosphate = guanine + 5-phospho-alpha-D-ribose 1-diphosphate [RHEA:25424]
  IMP + diphosphate = hypoxanthine + 5-phospho-alpha-D-ribose 1-diphosphate [RHEA:17973]
